Protein lipoylation via endogenous pathway in Cytospora leucostoma

Class: Protein modification. Proteins placed by automatic annotation (unreviewed entries).

Sub-pathway: protein N(6)-(lipoyl)lysine from octanoyl-[acyl-carrier-protein]
Step 2 of 2: lipoyl synthase (EC 2.8.1.8). Genes: VPNG_02725 (A0A423XJ24)
  [[Fe-S] cluster scaffold protein carrying a second [4Fe-4S](2+) cluster] + N(6)-octanoyl-L-lysyl-[protein] + 2 oxidized [2Fe-2S]-[ferredoxin] + 2 S-adenosyl-L-methionine + 4 H(+) = [[Fe-S] cluster scaffold protein] + N(6)-[(R)-dihydrolipoyl]-L-lysyl-[protein] + 4 Fe(3+) + 2 hydrogen sulfide + 2 5'-deoxyadenosine + 2 L-methionine + 2 reduced [2Fe-2S]-[ferredoxin] [RHEA:16585]
